Solute transport > primary active transport > P-type ATPase superfamily > P3 family
Chlamydomonas reinhardtii, MapMan bin assignment (PLAZA 5.0)

Identifier: 24.1.2.3
Parent bin: Solute transport > primary active transport > P-type ATPase superfamily
Child terms with annotated genes: Solute transport > primary active transport > P-type ATPase superfamily > P3 family > P3A-type proton-translocating ATPase (AHA) (3)

Solute transport > primary active transport > P-type ATPase superfamily > P3 family > P3A-type proton-translocating ATPase (AHA) (3):
CHLRE_03g164600v5, CHLRE_03g165050v5, CHLRE_10g459200v5
